Pathway: Polyketide sugar unit biosynthesis - Entomospira culicis
KEGG pathway ecul00523
Organism: Entomospira culicis (Prokaryotes > Bacteria > Spirochaetota > Entomospira)
The steps and any description are KEGG's general ones. This genome's genes are matched to them by orthology.
Only part of this genome's gene assignments is listed here.
Class: Metabolism > Metabolism of terpenoids and polyketides

[dTDP-L-Rha biosynthesis, Glc-1P => dTDP-L-Rha (module M00793, partly present)]
Step 1: D-Glucose 1-phosphate => dTDP-glucose. Reaction R02328.
Step 2: dTDP-glucose => dTDP-4-oxo-6-deoxy-D-glucose. dTDP-glucose <=> dTDP-4-oxo-6-deoxy-D-glucose + H2O (R06513, EC 4.2.1.46). Catalysed by dTDP-glucose 4,6-dehydratase: rfbB (PVA46_00495).
Step 3: dTDP-4-oxo-6-deoxy-D-glucose <=> dTDP-4-dehydro-beta-L-rhamnose (R06514, EC 5.1.3.13). Catalysed by dTDP-4-dehydrorhamnose 3,5-epimerase: rfbC (PVA46_07500).
Step 4: dTDP-4-dehydro-beta-L-rhamnose => dTDP-L-rhamnose. dTDP-L-rhamnose + NADP+ <=> dTDP-4-dehydro-beta-L-rhamnose + NADPH + H+ (R02777, EC 1.1.1.133). Catalysed by dTDP-4-dehydrorhamnose reductase: rfbD (PVA46_07495).
